One subsystem of Gut microbiome atlas model msp_0199, a genome-scale metabolic model of Muribaculaceae bacterium sp6 (metagenomic species pangenome msp_0199): 12 reactions.
The model file names no subsystems; reactions are grouped by the subsystem or pathway that their identifiers have in BiGG, VMH, KEGG or MetaCyc, so a group may be only a fragment of its pathway.

1. L-2-Aminoadipate:2-oxoglutarate aminotransferase, EC 2.6.1.39
   2-Oxoglutarate + L-2-Aminoadipate <=> L-Glutamate + 2-Oxoadipate  (cytosol)

2. Acetyl-L,L-diaminopimelate aminotransferase, EC 2.6.1.-
   2-Oxoglutarate + N-acetyl-LL-2,6-diaminopimelate <=> L-Glutamate + L-2-Acetamido-6-oxopimelate  (cytosol)

3. N-Succinyl-L-2,6-diaminoheptanedioate:2-ocoglytarate, EC 2.6.1.17
   2-Oxoglutarate + N-Succinyl-L-2,6-diaminopimelate <=> L-Glutamate + N-Succinyl-L-2-amino-6-oxopimelate  (cytosol)

4. Acetyl-CoA:L-2,3,4,5-tetrahydrodipicolinate N2-acetyltransferase, EC 2.3.1.89
   H2O + Acetyl-CoA + tetrahydrodipicolinate <=> CoA + L-2-Acetamido-6-oxopimelate  (cytosol)

5. N6-Acetyl-LL-2,6-diaminoheptanedioate amidohydrolase, EC 3.5.1.47
   H2O + N-acetyl-LL-2,6-diaminopimelate => Acetate + LL-2,6-Diaminopimelate  (cytosol)

6. LL-2,6-Diaminoheptanedioate 2-epimerase, EC 5.1.1.7
   LL-2,6-Diaminopimelate <=> meso-2,6-Diaminopimelate  (cytosol)

7. meso-2,6-Diaminoheptanedioate carboxy-lyase, EC 4.1.1.20
   H+ + meso-2,6-Diaminopimelate => CO2 + L-Lysine  (cytosol)

8. N6-(L-1,3-Dicarboxypropyl)-L-lysine:NAD+ oxidoreductase, EC 1.5.1.7
   NADH + 2-Oxoglutarate + L-Lysine + H+ => H2O + NAD + Saccharopine  (cytosol)

9. UDP-N-acetylmuramoyl-L-alanyl-D-glutamate:meso-2,6-, EC 6.3.2.13
   ATP + meso-2,6-Diaminopimelate + UDP-N-acetylmuramoyl-L-alanyl-D-glutamate => ADP + Phosphate + H+ + UDP-N-acetylmuramoyl-L-alanyl-D-gamma-glutamyl-meso-2-6-diaminopimelate  (cytosol)

10. UDP-N-acetylmuramoyl-L-alanyl-D-glutamyl-meso-2,6-, EC 6.3.2.10, 6.3.2.15
   ATP + Ala-Ala + UDP-N-acetylmuramoyl-L-alanyl-D-gamma-glutamyl-meso-2-6-diaminopimelate => ADP + Phosphate + H+ + UDP-N-acetylmuramoyl-L-alanyl-D-glutamyl-6-carboxy-L-lysyl-D-alanyl- D-alanine  (cytosol)

11. LL-2,6-diaminoheptanedioate:2-oxoglutarate aminotransferase, EC 2.6.1.83
   2-Oxoglutarate + LL-2,6-Diaminopimelate => H2O + L-Glutamate + H+ + tetrahydrodipicolinate  (cytosol)

12. 2,3,4,5-Tetrahydrodipicolinate:NADP+ oxidoreductase, EC 1.3.1.26
   NADP + tetrahydrodipicolinate <=> NADPH + H+ + Dihydrodipicolinate  (cytosol)

Subsystem: Lysine biosynthesis